# Cucsa.352470 targets (part 1 of 2)

Organism: Cucumis sativus
Source: PlantRegMap
Method: promoter scan with the factor's binding motif, no further support

Genes with the motif in their promoter (2402):
Cucsa.001340, Cucsa.001830, Cucsa.002570, Cucsa.002650, Cucsa.002880, Cucsa.002970, Cucsa.002990, Cucsa.003200, Cucsa.003880, Cucsa.003910, Cucsa.005270, Cucsa.005300, Cucsa.005330, Cucsa.005350, Cucsa.005370, Cucsa.005440, Cucsa.005460, Cucsa.006280, Cucsa.006340, Cucsa.006950, Cucsa.007260, Cucsa.007350, Cucsa.008280, Cucsa.008880, Cucsa.010610,
Cucsa.010620, Cucsa.010970, Cucsa.011040, Cucsa.011170, Cucsa.011200, Cucsa.011340, Cucsa.011360, Cucsa.011400, Cucsa.011490, Cucsa.011680, Cucsa.011800, Cucsa.011890, Cucsa.011960, Cucsa.011970, Cucsa.012050, Cucsa.012080, Cucsa.012140, Cucsa.012180, Cucsa.012510, Cucsa.012630, Cucsa.012670, Cucsa.012680, Cucsa.012730, Cucsa.012910, Cucsa.012980,
Cucsa.014020, Cucsa.014700, Cucsa.016480, Cucsa.016990, Cucsa.017460, Cucsa.017760, Cucsa.017820, Cucsa.017850, Cucsa.017950, Cucsa.018340, Cucsa.019330, Cucsa.019350, Cucsa.019590, Cucsa.019620, Cucsa.019660, Cucsa.020110, Cucsa.020750, Cucsa.020790, Cucsa.021430, Cucsa.021700, Cucsa.022870, Cucsa.023660, Cucsa.023720, Cucsa.023960, Cucsa.024010,
Cucsa.024050, Cucsa.024070, Cucsa.024120, Cucsa.025190, Cucsa.025210, Cucsa.025370, Cucsa.026480, Cucsa.027410, Cucsa.027490, Cucsa.027620, Cucsa.029510, Cucsa.029580, Cucsa.029900, Cucsa.029920, Cucsa.029950, Cucsa.029970, Cucsa.031210, Cucsa.031330, Cucsa.031390, Cucsa.031500, Cucsa.031550, Cucsa.031560, Cucsa.031720, Cucsa.031760, Cucsa.031790,
Cucsa.031830, Cucsa.032250, Cucsa.032270, Cucsa.032300, Cucsa.032440, Cucsa.032470, Cucsa.032500, Cucsa.032670, Cucsa.032840, Cucsa.032960, Cucsa.033170, Cucsa.033620, Cucsa.033640, Cucsa.033650, Cucsa.033670, Cucsa.033680, Cucsa.034800, Cucsa.034830, Cucsa.034840, Cucsa.035240, Cucsa.036190, Cucsa.037090, Cucsa.038040, Cucsa.038560, Cucsa.038810,
Cucsa.038880, Cucsa.040350, Cucsa.040380, Cucsa.041480, Cucsa.041520, Cucsa.041620, Cucsa.041660, Cucsa.041720, Cucsa.041740, Cucsa.041830, Cucsa.041950, Cucsa.042080, Cucsa.042090, Cucsa.042170, Cucsa.042210, Cucsa.042300, Cucsa.042460, Cucsa.042660, Cucsa.042830, Cucsa.043090, Cucsa.043100, Cucsa.043110, Cucsa.043120, Cucsa.043130, Cucsa.043160,
Cucsa.043260, Cucsa.043280, Cucsa.043300, Cucsa.043320, Cucsa.043370, Cucsa.043410, Cucsa.043520, Cucsa.043550, Cucsa.043650, Cucsa.043920, Cucsa.044080, Cucsa.044090, Cucsa.044200, Cucsa.044400, Cucsa.044440, Cucsa.044490, Cucsa.044500, Cucsa.044670, Cucsa.044820, Cucsa.044930, Cucsa.045020, Cucsa.045040, Cucsa.045060, Cucsa.045270, Cucsa.045300,
Cucsa.045440, Cucsa.045480, Cucsa.045630, Cucsa.045650, Cucsa.045660, Cucsa.045730, Cucsa.045840, Cucsa.045880, Cucsa.046000, Cucsa.046120, Cucsa.046260, Cucsa.046270, Cucsa.046300, Cucsa.046410, Cucsa.046470, Cucsa.046500, Cucsa.046510, Cucsa.046520, Cucsa.046600, Cucsa.046850, Cucsa.046970, Cucsa.046990, Cucsa.047020, Cucsa.047070, Cucsa.047080,
Cucsa.047120, Cucsa.047190, Cucsa.047260, Cucsa.047330, Cucsa.047340, Cucsa.047370, Cucsa.047430, Cucsa.047550, Cucsa.047630, Cucsa.047640, Cucsa.047690, Cucsa.047750, Cucsa.047800, Cucsa.047940, Cucsa.048050, Cucsa.048280, Cucsa.048350, Cucsa.048450, Cucsa.048530, Cucsa.048610, Cucsa.048720, Cucsa.048780, Cucsa.048810, Cucsa.048830, Cucsa.048970,
Cucsa.049010, Cucsa.049060, Cucsa.049900, Cucsa.049930, Cucsa.049940, Cucsa.049960, Cucsa.050000, Cucsa.050040, Cucsa.050250, Cucsa.050260, Cucsa.050460, Cucsa.050520, Cucsa.050820, Cucsa.051040, Cucsa.051080, Cucsa.051120, Cucsa.052580, Cucsa.052670, Cucsa.052750, Cucsa.053340, Cucsa.053440, Cucsa.053500, Cucsa.053610, Cucsa.053970, Cucsa.054060,
Cucsa.054170, Cucsa.054230, Cucsa.054270, Cucsa.054490, Cucsa.054540, Cucsa.055300, Cucsa.055360, Cucsa.055830, Cucsa.055870, Cucsa.055890, Cucsa.055910, Cucsa.055920, Cucsa.056000, Cucsa.056560, Cucsa.057660, Cucsa.057670, Cucsa.057790, Cucsa.057820, Cucsa.057830, Cucsa.057870, Cucsa.057940, Cucsa.058250, Cucsa.058290, Cucsa.058390, Cucsa.058430,
Cucsa.058440, Cucsa.058470, Cucsa.058480, Cucsa.058580, Cucsa.058680, Cucsa.058730, Cucsa.059050, Cucsa.059360, Cucsa.059720, Cucsa.059740, Cucsa.059770, Cucsa.059870, Cucsa.060050, Cucsa.060080, Cucsa.060530, Cucsa.060540, Cucsa.060560, Cucsa.060590, Cucsa.061560, Cucsa.061580, Cucsa.061590, Cucsa.061720, Cucsa.062050, Cucsa.062070, Cucsa.062320,
Cucsa.063780, Cucsa.065670, Cucsa.065690, Cucsa.065780, Cucsa.065790, Cucsa.065800, Cucsa.065850, Cucsa.066020, Cucsa.066060, Cucsa.066310, Cucsa.066320, Cucsa.066540, Cucsa.066550, Cucsa.066560, Cucsa.067030, Cucsa.067070, Cucsa.067210, Cucsa.067270, Cucsa.067550, Cucsa.067590, Cucsa.067640, Cucsa.068360, Cucsa.069370, Cucsa.069380, Cucsa.069440,
Cucsa.069480, Cucsa.070440, Cucsa.071060, Cucsa.071920, Cucsa.072610, Cucsa.072960, Cucsa.073080, Cucsa.073190, Cucsa.073370, Cucsa.073770, Cucsa.074230, Cucsa.074260, Cucsa.074810, Cucsa.075580, Cucsa.075600, Cucsa.075630, Cucsa.075690, Cucsa.075710, Cucsa.075740, Cucsa.075760, Cucsa.075830, Cucsa.075930, Cucsa.076290, Cucsa.076370, Cucsa.076410,
Cucsa.076450, Cucsa.076990, Cucsa.077060, Cucsa.077070, Cucsa.077180, Cucsa.077190, Cucsa.077430, Cucsa.077470, Cucsa.077480, Cucsa.077490, Cucsa.077550, Cucsa.077600, Cucsa.077620, Cucsa.077640, Cucsa.077650, Cucsa.077970, Cucsa.078020, Cucsa.078060, Cucsa.078150, Cucsa.078170, Cucsa.078220, Cucsa.078370, Cucsa.078400, Cucsa.078410, Cucsa.078420,
Cucsa.078520, Cucsa.078600, Cucsa.078760, Cucsa.078770, Cucsa.078820, Cucsa.079090, Cucsa.079100, Cucsa.079120, Cucsa.079200, Cucsa.079320, Cucsa.079370, Cucsa.079440, Cucsa.079450, Cucsa.079810, Cucsa.079920, Cucsa.081220, Cucsa.083080, Cucsa.083250, Cucsa.083600, Cucsa.083640, Cucsa.083710, Cucsa.083730, Cucsa.083740, Cucsa.083890, Cucsa.083940,
Cucsa.083960, Cucsa.084280, Cucsa.084520, Cucsa.084550, Cucsa.084590, Cucsa.084650, Cucsa.084740, Cucsa.084780, Cucsa.084840, Cucsa.084910, Cucsa.085240, Cucsa.085680, Cucsa.085720, Cucsa.086290, Cucsa.086340, Cucsa.086620, Cucsa.086760, Cucsa.086810, Cucsa.086860, Cucsa.086890, Cucsa.086900, Cucsa.087010, Cucsa.087470, Cucsa.087590, Cucsa.087640,
Cucsa.087670, Cucsa.087780, Cucsa.087820, Cucsa.087890, Cucsa.087960, Cucsa.088090, Cucsa.088120, Cucsa.088190, Cucsa.088400, Cucsa.088440, Cucsa.088470, Cucsa.088540, Cucsa.088590, Cucsa.088630, Cucsa.089050, Cucsa.089110, Cucsa.089180, Cucsa.089220, Cucsa.089370, Cucsa.089490, Cucsa.089620, Cucsa.089770, Cucsa.089780, Cucsa.089790, Cucsa.089920,
Cucsa.089980, Cucsa.090080, Cucsa.090130, Cucsa.090150, Cucsa.090330, Cucsa.090450, Cucsa.090730, Cucsa.090900, Cucsa.090970, Cucsa.091080, Cucsa.091100, Cucsa.091370, Cucsa.091400, Cucsa.091470, Cucsa.091540, Cucsa.091560, Cucsa.091660, Cucsa.091800, Cucsa.091850, Cucsa.092110, Cucsa.092210, Cucsa.092410, Cucsa.092430, Cucsa.092450, Cucsa.092460,
Cucsa.092480, Cucsa.092520, Cucsa.092760, Cucsa.093770, Cucsa.093840, Cucsa.093860, Cucsa.093880, Cucsa.093960, Cucsa.094020, Cucsa.094070, Cucsa.094100, Cucsa.094120, Cucsa.094140, Cucsa.094290, Cucsa.094360, Cucsa.094440, Cucsa.094630, Cucsa.094640, Cucsa.094940, Cucsa.095070, Cucsa.095110, Cucsa.095120, Cucsa.095230, Cucsa.095260, Cucsa.095390,
Cucsa.095400, Cucsa.095430, Cucsa.095450, Cucsa.095490, Cucsa.095560, Cucsa.095600, Cucsa.095630, Cucsa.095710, Cucsa.095740, Cucsa.095980, Cucsa.096010, Cucsa.096090, Cucsa.096150, Cucsa.096240, Cucsa.096250, Cucsa.096260, Cucsa.096330, Cucsa.096430, Cucsa.096450, Cucsa.096480, Cucsa.096650, Cucsa.096670, Cucsa.096800, Cucsa.096810, Cucsa.096820,
Cucsa.096910, Cucsa.096990, Cucsa.097090, Cucsa.097100, Cucsa.097400, Cucsa.097470, Cucsa.097770, Cucsa.097780, Cucsa.097930, Cucsa.098010, Cucsa.098090, Cucsa.098140, Cucsa.098250, Cucsa.098260, Cucsa.098390, Cucsa.098430, Cucsa.098460, Cucsa.098490, Cucsa.098570, Cucsa.098650, Cucsa.098660, Cucsa.098740, Cucsa.098780, Cucsa.099260, Cucsa.099290,
Cucsa.099500, Cucsa.099520, Cucsa.099540, Cucsa.099590, Cucsa.099690, Cucsa.099780, Cucsa.099910, Cucsa.100060, Cucsa.100220, Cucsa.100270, Cucsa.100350, Cucsa.100450, Cucsa.100470, Cucsa.100480, Cucsa.100930, Cucsa.100980, Cucsa.101080, Cucsa.101100, Cucsa.101480, Cucsa.101490, Cucsa.101590, Cucsa.101670, Cucsa.101720, Cucsa.101730, Cucsa.101740,
Cucsa.101930, Cucsa.101990, Cucsa.102270, Cucsa.102280, Cucsa.102300, Cucsa.102360, Cucsa.102420, Cucsa.102430, Cucsa.102490, Cucsa.102500, Cucsa.102760, Cucsa.102800, Cucsa.102840, Cucsa.102870, Cucsa.103040, Cucsa.103150, Cucsa.103350, Cucsa.103370, Cucsa.103480, Cucsa.103500, Cucsa.103540, Cucsa.104160, Cucsa.104170, Cucsa.104190, Cucsa.104430,
Cucsa.104450, Cucsa.104580, Cucsa.104850, Cucsa.105190, Cucsa.105210, Cucsa.105300, Cucsa.105370, Cucsa.105380, Cucsa.105440, Cucsa.105580, Cucsa.105640, Cucsa.105650, Cucsa.105680, Cucsa.105790, Cucsa.105880, Cucsa.105950, Cucsa.106050, Cucsa.106490, Cucsa.106520, Cucsa.106550, Cucsa.106590, Cucsa.106600, Cucsa.106700, Cucsa.106740, Cucsa.106840,
Cucsa.106980, Cucsa.107000, Cucsa.107040, Cucsa.107060, Cucsa.107110, Cucsa.107140, Cucsa.107230, Cucsa.107280, Cucsa.107350, Cucsa.107620, Cucsa.107800, Cucsa.107850, Cucsa.107960, Cucsa.108110, Cucsa.108380, Cucsa.108420, Cucsa.108500, Cucsa.108520, Cucsa.108580, Cucsa.108600, Cucsa.108690, Cucsa.108810, Cucsa.109080, Cucsa.109130, Cucsa.109250,
Cucsa.109520, Cucsa.109640, Cucsa.109650, Cucsa.109660, Cucsa.109680, Cucsa.109780, Cucsa.109790, Cucsa.109860, Cucsa.109880, Cucsa.110090, Cucsa.111220, Cucsa.111580, Cucsa.111640, Cucsa.111710, Cucsa.111760, Cucsa.111790, Cucsa.111800, Cucsa.112000, Cucsa.112060, Cucsa.112190, Cucsa.112200, Cucsa.112320, Cucsa.112360, Cucsa.112410, Cucsa.112480,
Cucsa.112500, Cucsa.112590, Cucsa.112610, Cucsa.113020, Cucsa.113180, Cucsa.113250, Cucsa.113470, Cucsa.113540, Cucsa.114160, Cucsa.114210, Cucsa.114270, Cucsa.114320, Cucsa.114420, Cucsa.114650, Cucsa.114660, Cucsa.114790, Cucsa.114810, Cucsa.114820, Cucsa.114860, Cucsa.114900, Cucsa.114930, Cucsa.114940, Cucsa.115190, Cucsa.115480, Cucsa.115500,
Cucsa.115600, Cucsa.115670, Cucsa.116100, Cucsa.116130, Cucsa.116280, Cucsa.116350, Cucsa.116360, Cucsa.116520, Cucsa.116630, Cucsa.116640, Cucsa.116650, Cucsa.116700, Cucsa.116760, Cucsa.116820, Cucsa.116980, Cucsa.116990, Cucsa.117010, Cucsa.117100, Cucsa.117140, Cucsa.117200, Cucsa.117230, Cucsa.117340, Cucsa.117410, Cucsa.117760, Cucsa.117770,
Cucsa.117820, Cucsa.117930, Cucsa.117970, Cucsa.118230, Cucsa.118250, Cucsa.118420, Cucsa.118480, Cucsa.118560, Cucsa.118680, Cucsa.118720, Cucsa.118890, Cucsa.118900, Cucsa.118910, Cucsa.118950, Cucsa.118990, Cucsa.119020, Cucsa.119040, Cucsa.119100, Cucsa.119200, Cucsa.119270, Cucsa.119490, Cucsa.119500, Cucsa.119700, Cucsa.119980, Cucsa.120100,
Cucsa.120560, Cucsa.120620, Cucsa.120670, Cucsa.120830, Cucsa.120840, Cucsa.121070, Cucsa.121080, Cucsa.121420, Cucsa.121510, Cucsa.121580, Cucsa.121740, Cucsa.121910, Cucsa.121940, Cucsa.122010, Cucsa.122030, Cucsa.122080, Cucsa.122100, Cucsa.122400, Cucsa.122850, Cucsa.122910, Cucsa.122940, Cucsa.123070, Cucsa.123080, Cucsa.123210, Cucsa.123220,
Cucsa.123320, Cucsa.123330, Cucsa.123460, Cucsa.123510, Cucsa.123520, Cucsa.123710, Cucsa.123720, Cucsa.123950, Cucsa.123970, Cucsa.124020, Cucsa.124030, Cucsa.124050, Cucsa.124100, Cucsa.124340, Cucsa.124690, Cucsa.124770, Cucsa.125000, Cucsa.125500, Cucsa.126130, Cucsa.126140, Cucsa.126290, Cucsa.126300, Cucsa.126320, Cucsa.126480, Cucsa.126660,
Cucsa.126670, Cucsa.126700, Cucsa.126860, Cucsa.126880, Cucsa.126910, Cucsa.127350, Cucsa.127400, Cucsa.127530, Cucsa.127860, Cucsa.127880, Cucsa.127950, Cucsa.128080, Cucsa.128200, Cucsa.128220, Cucsa.128430, Cucsa.128590, Cucsa.129240, Cucsa.129290, Cucsa.129350, Cucsa.129420, Cucsa.129450, Cucsa.129540, Cucsa.129570, Cucsa.129630, Cucsa.129690,
Cucsa.129700, Cucsa.129730, Cucsa.129740, Cucsa.130030, Cucsa.130070, Cucsa.130110, Cucsa.130190, Cucsa.130220, Cucsa.130230, Cucsa.130250, Cucsa.130260, Cucsa.130280, Cucsa.130460, Cucsa.130480, Cucsa.130510, Cucsa.130520, Cucsa.130560, Cucsa.130650, Cucsa.130790, Cucsa.130830, Cucsa.131870, Cucsa.131890, Cucsa.132100, Cucsa.132220, Cucsa.132380,
Cucsa.132410, Cucsa.132470, Cucsa.132480, Cucsa.132540, Cucsa.132560, Cucsa.132680, Cucsa.132690, Cucsa.132730, Cucsa.132830, Cucsa.132880, Cucsa.132890, Cucsa.133050, Cucsa.133430, Cucsa.133480, Cucsa.134300, Cucsa.134380, Cucsa.134430, Cucsa.134540, Cucsa.134580, Cucsa.134600, Cucsa.134680, Cucsa.134700, Cucsa.134810, Cucsa.135100, Cucsa.135340,
Cucsa.135390, Cucsa.135650, Cucsa.135800, Cucsa.135840, Cucsa.136160, Cucsa.136180, Cucsa.136350, Cucsa.136430, Cucsa.136500, Cucsa.136570, Cucsa.136640, Cucsa.136660, Cucsa.136700, Cucsa.136770, Cucsa.136790, Cucsa.136800, Cucsa.136810, Cucsa.137040, Cucsa.137060, Cucsa.137440, Cucsa.137650, Cucsa.138450, Cucsa.138690, Cucsa.138740, Cucsa.138850,
Cucsa.139070, Cucsa.139080, Cucsa.139130, Cucsa.139150, Cucsa.139260, Cucsa.139280, Cucsa.139350, Cucsa.139400, Cucsa.139410, Cucsa.139450, Cucsa.139600, Cucsa.139730, Cucsa.139800, Cucsa.140450, Cucsa.140470, Cucsa.140600, Cucsa.140740, Cucsa.141650, Cucsa.141700, Cucsa.141780, Cucsa.141840, Cucsa.141980, Cucsa.142030, Cucsa.142040, Cucsa.142050,
Cucsa.142200, Cucsa.142400, Cucsa.142490, Cucsa.142650, Cucsa.142720, Cucsa.142740, Cucsa.142750, Cucsa.142910, Cucsa.142980, Cucsa.142990, Cucsa.143050, Cucsa.143210, Cucsa.143270, Cucsa.143800, Cucsa.143960, Cucsa.144000, Cucsa.144050, Cucsa.144130, Cucsa.144190, Cucsa.144330, Cucsa.144360, Cucsa.144410, Cucsa.144430, Cucsa.145080, Cucsa.145320,
Cucsa.146610, Cucsa.146690, Cucsa.146720, Cucsa.146730, Cucsa.146870, Cucsa.146980, Cucsa.147040, Cucsa.147050, Cucsa.147580, Cucsa.147670, Cucsa.147690, Cucsa.147750, Cucsa.147780, Cucsa.147790, Cucsa.147920, Cucsa.147980, Cucsa.148010, Cucsa.148020, Cucsa.148120, Cucsa.148180, Cucsa.148240, Cucsa.148280, Cucsa.148320, Cucsa.148580, Cucsa.148630,
Cucsa.148640, Cucsa.148760, Cucsa.149200, Cucsa.149350, Cucsa.149490, Cucsa.149600, Cucsa.149660, Cucsa.149800, Cucsa.149940, Cucsa.149980, Cucsa.150010, Cucsa.150070, Cucsa.150080, Cucsa.150120, Cucsa.150150, Cucsa.151220, Cucsa.151640, Cucsa.151820, Cucsa.152070, Cucsa.152080, Cucsa.152760, Cucsa.152780, Cucsa.152790, Cucsa.152980, Cucsa.153090,
Cucsa.153130, Cucsa.153350, Cucsa.153360, Cucsa.153400, Cucsa.153870, Cucsa.155300, Cucsa.155470, Cucsa.155480, Cucsa.155720, Cucsa.155950, Cucsa.156210, Cucsa.156300, Cucsa.156390, Cucsa.156620, Cucsa.156850, Cucsa.156880, Cucsa.156890, Cucsa.156920, Cucsa.157010, Cucsa.157050, Cucsa.157150, Cucsa.157320, Cucsa.157370, Cucsa.157430, Cucsa.157480,
Cucsa.157490, Cucsa.157530, Cucsa.157800, Cucsa.157810, Cucsa.157850, Cucsa.157920, Cucsa.158140, Cucsa.158260, Cucsa.158550, Cucsa.159070, Cucsa.159110, Cucsa.159380, Cucsa.159660, Cucsa.159790, Cucsa.159820, Cucsa.160010, Cucsa.160020, Cucsa.160060, Cucsa.160080, Cucsa.160090, Cucsa.160200, Cucsa.160220, Cucsa.160310, Cucsa.160320, Cucsa.160490,
Cucsa.160610, Cucsa.160650, Cucsa.160710, Cucsa.160720, Cucsa.160760, Cucsa.160780, Cucsa.160810, Cucsa.160930, Cucsa.160970, Cucsa.161010, Cucsa.161120, Cucsa.161160, Cucsa.161190, Cucsa.161200, Cucsa.161280, Cucsa.161340, Cucsa.161350, Cucsa.161450, Cucsa.161490, Cucsa.161590, Cucsa.161630, Cucsa.161640, Cucsa.162090, Cucsa.162100, Cucsa.162190,
Cucsa.162350, Cucsa.162470, Cucsa.162730, Cucsa.162780, Cucsa.162860, Cucsa.162970, Cucsa.162990, Cucsa.163040, Cucsa.163050, Cucsa.163070, Cucsa.163090, Cucsa.163180, Cucsa.163190, Cucsa.163540, Cucsa.163610, Cucsa.163660, Cucsa.163680, Cucsa.163800, Cucsa.164210, Cucsa.164240, Cucsa.164270, Cucsa.164380, Cucsa.164890, Cucsa.165010, Cucsa.165190,
Cucsa.165210, Cucsa.165240, Cucsa.165380, Cucsa.165390, Cucsa.165650, Cucsa.165700, Cucsa.165780, Cucsa.165860, Cucsa.165870, Cucsa.166060, Cucsa.166080, Cucsa.166140, Cucsa.166150, Cucsa.166190, Cucsa.166360, Cucsa.166730, Cucsa.166750, Cucsa.166900, Cucsa.166920, Cucsa.166970, Cucsa.167010, Cucsa.167030, Cucsa.167090, Cucsa.167130, Cucsa.167170,
Cucsa.167180, Cucsa.167450, Cucsa.167590, Cucsa.167600, Cucsa.167820, Cucsa.168290, Cucsa.169110, Cucsa.169210, Cucsa.169270, Cucsa.169860, Cucsa.169980, Cucsa.170370, Cucsa.170720, Cucsa.170840, Cucsa.172250, Cucsa.172290, Cucsa.172340, Cucsa.172970, Cucsa.173640, Cucsa.174080, Cucsa.174360, Cucsa.174380, Cucsa.174460, Cucsa.174580, Cucsa.174650,
Cucsa.174700, Cucsa.174840, Cucsa.175350, Cucsa.175370, Cucsa.175410, Cucsa.175430, Cucsa.175460, Cucsa.175500, Cucsa.175520, Cucsa.175650, Cucsa.175690, Cucsa.175780, Cucsa.175810, Cucsa.175900, Cucsa.175910, Cucsa.176110, Cucsa.176170, Cucsa.176320, Cucsa.176360, Cucsa.176370, Cucsa.176380, Cucsa.176460, Cucsa.176610, Cucsa.176750, Cucsa.176810,
Cucsa.176820, Cucsa.176870, Cucsa.176900, Cucsa.176990, Cucsa.177010, Cucsa.177110, Cucsa.177170, Cucsa.177230, Cucsa.177340, Cucsa.177410, Cucsa.177450, Cucsa.177510, Cucsa.177690, Cucsa.178130, Cucsa.178140, Cucsa.178300, Cucsa.178410, Cucsa.178610, Cucsa.178650, Cucsa.178660, Cucsa.178920, Cucsa.179740, Cucsa.179990, Cucsa.180120, Cucsa.180130
